N-acetylneuraminate metabolism in Halcyon senegalensis

Class: Amino-sugar metabolism. Proteins placed by automatic annotation (unreviewed entries).

Member: N-acylneuraminate cytidylyltransferase (EC 2.7.7.43). Genes: Cmas (HALSEN_R07189, A0A851YV48)
  an N-acylneuraminate + CTP = a CMP-N-acyl-beta-neuraminate + diphosphate [RHEA:11344]
